A KEGG organism pathway
Organism: Streptomyces flavusporus (Prokaryotes > Bacteria > Actinomycetota > Streptomyces)
Derived from the reference map by orthology, which does not show that the pathway is active here.
Only part of this genome's gene assignments is listed here.

## Reactions
  L-Alanine <=> D-Alanine (R00401, EC 5.1.1.1). Catalysed by alanine racemase: alr (ACKTSN_18850).
  D-Alanine => D-Alanyl-D-alanine. ATP + 2 D-Alanine <=> ADP + Orthophosphate + D-Alanyl-D-alanine (R01150, EC 6.3.2.4). Catalysed by D-alanine-D-alanine ligase: ACKTSN_14120.
  D-Glutamine => D-Glutamate. D-Glutamine + H2O <=> D-Glutamate + Ammonia (R01579, EC 3.5.1.2). Catalysed by phosphoribosylformylglycinamidine synthase subunit PurQ / glutaminase: purQ (ACKTSN_24520).
  D-Glutamate => UDP-N-acetylmuramoyl-L-alanyl-D-glutamate. ATP + UDP-N-acetylmuramoyl-L-alanine + D-Glutamate <=> ADP + Orthophosphate + UDP-N-acetylmuramoyl-L-alanyl-D-glutamate (R02783, EC 6.3.2.9). Catalysed by UDP-N-acetylmuramoylalanine--D-glutamate ligase: murD (ACKTSN_34055).
  L-Glutamate <=> D-Glutamate (R00260, EC 5.1.1.3). Catalysed by glutamate racemase: ACKTSN_42375.
  LL-2,6-Diaminoheptanedioate <=> meso-2,6-Diaminoheptanedioate (R02735, EC 5.1.1.7). Catalysed by diaminopimelate epimerase: dapF (ACKTSN_12995).

The pathway described above: D-Amino acid metabolism - Streptomyces flavusporus
KEGG pathway sflu00470
Class: Metabolism > Metabolism of other amino acids
